One subsystem of EMBL GEMs Bernardetia litoralis DSM 6794, a genome-scale metabolic model of Bernardetia litoralis DSM 6794: 5 reactions and 4 genes.
The model file names no subsystems; reactions are grouped by the subsystem or pathway that their identifiers have in BiGG, VMH, KEGG or MetaCyc, so a group may be only a fragment of its pathway.

1. L-alanine dehydrogenase, EC 1.4.1.1
   L-Alanine + H2O + Nicotinamide adenine dinucleotide => H+ + Nicotinamide adenine dinucleotide - reduced + Ammonium + Pyruvate  (cytosol)
   Genes: WP_014799640.1

2. Carboxyspermidine dehydrogenase, EC 1.5.1.43
   L-Aspartate 4-semialdehyde + H+ + Nicotinamide adenine dinucleotide phosphate - reduced + Putrescine => H2O + Nicotinamide adenine dinucleotide phosphate + Carboxyspermidine  (cytosol)
   Genes: WP_014798746.1

3. Carboxynorspermidine decarboxylase, EC 4.1.1.96
   H+ + Carboxyspermidine => CO2 + Spermidine  (cytosol)
   Genes: WP_014797012.1

4. PUTA3, EC 1.2.1.88
   L-Glutamate 5-semialdehyde + H2O + Nicotinamide adenine dinucleotide => L-Glutamate + 2 H+ + Nicotinamide adenine dinucleotide - reduced  (cytosol)
   Genes: WP_014796630.1

5. Ornithine transacetylase, EC 2.3.1.35
   N2-Acetyl-L-ornithine + L-Glutamate <=> N-Acetyl-L-glutamate + Ornithine  (cytosol)

Subsystem: Amino Acid Metabolism